Clusters of the STRING functional association network
Organism: Pan troglodytes

Calcium-independent protein kinase C activity, and Myristoylated alanine-rich C-kinase substrate MARCKS: MARCKSL1, PRKCE, PRKCD, MYLK4, MARCKS
Mixed, incl. Apoptosis - multiple species, and TRAIL  signaling: DFFA, MCL1, GLMP, FASLG, PARP1, FADD, HRK, RNASE1, BCL2L10, CASP8, BCL2L1, BID, BIK, ANXA5, CYCS, CASP2, TNFRSF10C, TNFRSF10D, PXDNL, APAF1, TNFSF10, BAK1, CASP3, LOC100614689, CASP14, CASP10, ENSPTRP00000063547, DFFB, TNFRSF10A, LOC129135691, DIABLO, CASP2-2, TNFRSF10B, XIAP, HTRA2, CASP7, BBC3, BCL2L11, ENSPTRP00000078515, CFLAR, PIDD1, BIRC7, BBC3-2, ENSPTRP00000084738, BCL2A1, CRADD, FAS, CASP9, BCL2, PXDN, BAX, LOC742456, BAD
Mixed, incl. Apoptosis - multiple species, and TRAIL  signaling: DFFA, MCL1, GLMP, FASLG, PARP1, FADD, HRK, BCL2L10, CASP8, BCL2L1, BID, BIK, CYCS, CASP2, TNFRSF10C, TNFRSF10D, APAF1, TNFSF10, BAK1, CASP3, LOC100614689, CASP14, CASP10, ENSPTRP00000063547, DFFB, TNFRSF10A, DIABLO, CASP2-2, TNFRSF10B, XIAP, HTRA2, CASP7, BBC3, BCL2L11, ENSPTRP00000078515, CFLAR, PIDD1, BIRC7, BBC3-2, ENSPTRP00000084738, BCL2A1, CRADD, FAS, CASP9, BCL2, BAX, LOC742456, BAD
Mixed, incl. Cysteine-type endopeptidase activity involved in execution phase of apoptosis, and TRAIL binding: DFFA, FASLG, PARP1, FADD, CASP8, CYCS, CASP2, TNFRSF10C, TNFRSF10D, APAF1, TNFSF10, CASP3, CASP14, CASP10, ENSPTRP00000063547, DFFB, TNFRSF10A, DIABLO, CASP2-2, TNFRSF10B, XIAP, HTRA2, CASP7, CFLAR, PIDD1, BIRC7, CRADD, FAS, CASP9, LOC742456
TRAIL  signaling, and SMAC (DIABLO) binds to IAPs: FASLG, PARP1, FADD, CASP8, CYCS, TNFRSF10C, TNFRSF10D, APAF1, TNFSF10, CASP3, CASP10, ENSPTRP00000063547, TNFRSF10A, DIABLO, CASP2-2, TNFRSF10B, XIAP, HTRA2, CASP7, CFLAR, BIRC7, FAS, CASP9, LOC742456
SMAC (DIABLO) binds to IAPs, and Zinc finger, PARP-type: PARP1, CYCS, APAF1, CASP3, DIABLO, XIAP, HTRA2, CASP7, BIRC7, CASP9, LOC742456
Apoptosome, and Zinc finger, PARP-type: PARP1, CYCS, APAF1, CASP3, CASP9
TRAIL  signaling, and FasL/ CD95L signaling: FASLG, FADD, CASP8, TNFRSF10C, TNFRSF10D, TNFSF10, CASP10, TNFRSF10A, TNFRSF10B, CFLAR, FAS
FasL/ CD95L signaling: FASLG, FADD, CASP8, CASP10, CFLAR, FAS
Bcl-2 family protein complex, and Apoptosis regulator, Bcl-2, BH3 motif, conserved site: MCL1, HRK, BCL2L10, BCL2L1, BID, BIK, BAK1, BCL2L11, ENSPTRP00000078515, BBC3-2, BCL2A1, BCL2, BAX, BAD
Apoptosis regulator, Bcl-2, BH3 motif, conserved site: BCL2L1, BID, BAK1, BCL2, BAX, BAD
Peroxidasin, peroxidase domain, and Endothelial microparticle: RNASE1, ANXA5, PXDNL, LOC129135691, PXDN
Mixed, incl. Nucleoplasmin/nucleophosmin domain, and p53, DNA-binding domain: NPM3, TCHP, TP53, PPP1R13L, NCL, TP63, NPM2, MDM4, SFN, NPM1-2, MDM2, TP73, ENSPTRP00000066329, LOC743115, NPM1, ENSPTRP00000074371, LOC737257, CDKN2A, CDKN2B, ENSPTRP00000087196, ENSPTRP00000088520
Mixed, incl. p53, DNA-binding domain, and SWIB/MDM2 domain: TCHP, TP53, PPP1R13L, TP63, MDM4, SFN, TP73
prolyl-tRNA aminoacylation, and Aminoacyl-tRNA synthetase, class Ia: PARS2, IARS2, LARS2, RARS2, YARS1, EPRS1
Nucleoplasmin/nucleophosmin domain, and Nucleoplasmin family: NPM3, NCL, NPM2, ENSPTRP00000066329, LOC743115, NPM1, ENSPTRP00000074371, LOC737257, ENSPTRP00000087196, ENSPTRP00000088520
Nucleoplasmin family, and DNA topoisomerase binding: NPM3, NCL, NPM2, NPM1, ENSPTRP00000087196
TNF receptor superfamily (TNFSF) members mediating non-canonical NF-kB pathway, and TNFs bind their physiological receptors: MIIP, LTBR, TNFSF11, TNFSF13B, TNFSF12, TNFSF13, TNFRSF13B, TNFRSF13C, LTA, TNFRSF21, TNFRSF11B, TNFSF15, TNFSF8, LTB, TNFRSF12A, KLRG2, TNFRSF8, C1QTNF6, FCGRT, TNFRSF25, TNFRSF11A
TNF receptor superfamily (TNFSF) members mediating non-canonical NF-kB pathway, and Tumour necrosis factor receptor 11: LTBR, TNFSF11, TNFSF13B, TNFSF12, TNFSF13, TNFRSF13B, TNFRSF13C, LTA, TNFRSF11B, LTB, TNFRSF12A, TNFRSF11A
Tumour necrosis factor, and Tumour necrosis factor receptor 12: LTBR, TNFSF12, LTA, LTB, TNFRSF12A
Mixed, incl. Regulation of TRAIL production, and Immunoglobulin transcytosis in epithelial cells: MIIP, TNFSF8, KLRG2, TNFRSF8, FCGRT
Mixed, incl. Domain of unknown function (DUF4800), and Zinc finger, SIAH-type: SACS, RNF151, PEA15, PAMR1, NBEAL1
Mixed, incl. MAP kinase activity, and Stress-activated MAPK cascade: PTPN7, MAPKAPK2, PTPN5, MAPK8IP1, MAP3K11, FOSL1, DUSP16, ATF7, MAPK6, MAP2K4, MAPK4, VRK3, MAP3K20, MAPKAPK3, MAP3K13, MAPK9, MAPK14, HSPB1, DUSP4, MAPK8, MAP3K5, CDC14B, DUSP8, MAP3K1, JUNB, MAPK8IP2, PTPN21, MAPK12, ENSPTRP00000060401, DUSP3, ENSPTRP00000061486, MAP2K6, PTPRR, DUSP9, MAPKAPK5, ENSPTRP00000067444, MAPK10, ENSPTRP00000071419, MAP4K1, MAP2K7, MAPK11, ENSPTRP00000076371, JUND, FOS, MAP3K19, DUSP9-2, MAPK13, CK820_G0053450-2, CDC14C, FOSL2, FOSB, ENSPTRP00000086399, ENSPTRP00000089216, CDC14A, MAPK8IP3
Mixed, incl. MAP kinase activity, and MAP kinase kinase activity: PTPN7, MAPKAPK2, PTPN5, FOSL1, DUSP16, ATF7, MAPK6, MAP2K4, MAPK4, VRK3, MAP3K20, MAPKAPK3, MAPK9, MAPK14, HSPB1, MAPK8, MAP3K5, CDC14B, DUSP8, MAP3K1, JUNB, MAPK12, ENSPTRP00000060401, DUSP3, ENSPTRP00000061486, MAP2K6, PTPRR, DUSP9, MAPKAPK5, ENSPTRP00000067444, MAPK10, ENSPTRP00000071419, MAP2K7, MAPK11, ENSPTRP00000076371, JUND, FOS, MAP3K19, DUSP9-2, MAPK13, CK820_G0053450-2, CDC14C, FOSL2, FOSB, ENSPTRP00000086399, ENSPTRP00000089216, CDC14A, MAPK8IP3
Mixed, incl. MAP kinase activity, and MAP kinase kinase activity: MAPKAPK2, FOSL1, DUSP16, ATF7, MAPK6, MAP2K4, MAPK4, MAP3K20, MAPKAPK3, MAPK9, MAPK14, HSPB1, MAPK8, MAP3K5, CDC14B, DUSP8, MAP3K1, JUNB, MAPK12, ENSPTRP00000060401, ENSPTRP00000061486, MAP2K6, DUSP9, MAPKAPK5, ENSPTRP00000067444, MAPK10, ENSPTRP00000071419, MAP2K7, MAPK11, ENSPTRP00000076371, JUND, FOS, MAP3K19, DUSP9-2, MAPK13, CK820_G0053450-2, CDC14C, FOSL2, FOSB, ENSPTRP00000086399, ENSPTRP00000089216, CDC14A, MAPK8IP3
Mixed, incl. Activation of the AP-1 family of transcription factors, and Cellular response to sorbitol: MAPKAPK2, FOSL1, DUSP16, ATF7, MAP2K4, MAP3K20, MAPKAPK3, MAPK9, MAPK14, HSPB1, MAPK8, MAP3K5, DUSP8, MAP3K1, JUNB, MAPK12, ENSPTRP00000060401, ENSPTRP00000061486, MAP2K6, DUSP9, MAPK10, ENSPTRP00000071419, MAP2K7, MAPK11, ENSPTRP00000076371, JUND, FOS, DUSP9-2, MAPK13, CK820_G0053450-2, FOSL2, FOSB, MAPK8IP3
Mixed, incl. Cellular response to sorbitol, and Activation of the AP-1 family of transcription factors: MAPKAPK2, FOSL1, ATF7, MAP2K4, MAP3K20, MAPKAPK3, MAPK9, MAPK14, HSPB1, MAPK8, MAP3K5, MAP3K1, JUNB, MAPK12, ENSPTRP00000061486, MAP2K6, MAPK10, ENSPTRP00000071419, MAP2K7, MAPK11, ENSPTRP00000076371, JUND, FOS, MAPK13, CK820_G0053450-2, FOSL2, FOSB, MAPK8IP3
Mixed, incl. Activation of the AP-1 family of transcription factors, and Transcription factor Jun: MAPKAPK2, FOSL1, ATF7, MAPKAPK3, MAPK14, HSPB1, JUNB, MAPK12, MAPK10, MAPK11, ENSPTRP00000076371, JUND, FOS, MAPK13, FOSL2, FOSB
Transcription factor AP-1 complex, and AP-1 transcription factor: JUNB, JUND, FOS, FOSL2, FOSB
Mitogen-activated protein (MAP) kinase p38-like, and MAP kinase activated protein kinase, C-terminal: MAPKAPK2, MAPKAPK3, MAPK14, MAPK12, MAPK11
Cellular response to sorbitol, and JUN kinase activity: MAP2K4, MAP3K20, MAPK9, MAPK8, MAP3K5, MAP3K1, ENSPTRP00000061486, MAP2K6, ENSPTRP00000071419, MAP2K7, CK820_G0053450-2, MAPK8IP3
Cellular response to sorbitol, and JUN kinase activity: MAP2K4, MAPK9, MAPK8, MAP3K5, MAP3K1, ENSPTRP00000061486, MAP2K6
Threonyl/alanyl tRNA synthetase, SAD, and Histidine-tRNA ligase: TARS2, TARS3, GARS1, AARS1, HARS2, TARS1
Mixed, incl. Dual-specificity phosphatase CDC14, C-terminal, and Mitogen-activated protein (MAP) kinase, ERK3/4: MAPK6, MAPK4, CDC14B, MAPKAPK5, CDC14C, ENSPTRP00000086399, ENSPTRP00000089216, CDC14A
Protein-tyrosine phosphatase, KIM-containing, and Atypical dual specificity phosphatase, subfamily A: PTPN7, PTPN5, VRK3, DUSP3, PTPRR
JNK-interacting protein 1, and IkappaB kinase complex binding: MAPK8IP1, MAP3K11, MAP3K13, MAPK8IP2, MAP4K1
Mixed, incl. Venous blood vessel morphogenesis, and Signalling to ERK5: SMYD3, MAP2K5, MAPK7, MAP3K3, KLF2, RASIP1, MAP3K2, CCM2L, HEG1, KRIT1, XKR7, KRIT1-2, ENSPTRP00000068916, ENSPTRP00000074839, ITGB1BP1, CCM2
Mixed, incl. Cerebral cavernous malformations 2, and Integrin activation: MAP3K3, RASIP1, CCM2L, HEG1, KRIT1, XKR7, KRIT1-2, ENSPTRP00000068916, ENSPTRP00000074839, ITGB1BP1, CCM2
Cerebral cavernous malformation protein, harmonin-homology , and Mitogen-activated protein kinase kinase kinase 2/3, PB1 domain: MAP3K3, KRIT1-2, ENSPTRP00000074839, ITGB1BP1, CCM2
Signalling to ERK5, and Cellular response to cycloheximide: SMYD3, MAP2K5, MAPK7, KLF2, MAP3K2
